S-adenosyl-L-methionine biosynthesis in Arthrobacter cupressi

Class: Amino-acid biosynthesis. Proteins placed by automatic annotation (unreviewed entries).

Sub-pathway: S-adenosyl-L-methionine from L-methionine
Step 1 of 1: methionine adenosyltransferase (EC 2.5.1.6). Genes: metK (SAMN05216555_12318, A0A1G8Y993)
  L-methionine + ATP + H2O = S-adenosyl-L-methionine + phosphate + diphosphate [RHEA:21080]
